MapMan bin: Lipid metabolism > sphingolipid metabolism > sphingolipid homeostasis > glucosylceramidase (GCD)
Species: Chenopodium quinoa
Database: MapMan bin assignment (MapMan store resource 546)
Identifier: 5.4.6.2
Parent bin: Lipid metabolism > sphingolipid metabolism > sphingolipid homeostasis

Genes assigned to this bin (5):
aur62014272-ra, aur62040892-ra, aur62040148-ra, aur62040786-ra, aur62042620-ra
